Fatty acid metabolism in Pycnococcus provasolii

Class: Lipid metabolism. Proteins placed by automatic annotation (unreviewed entries).

Other members. Genes: PPROV_000373700 (A0A830HD70)
